Organism: Niveispirillum cyanobacteriorum TH16, genome GCF_002868735.1 (Alphaproteobacteria); 11 of 24 orthologous groups of one pathway present.

- CysG, Uroporphyrinogen-III C-methyltransferase (COG0007; EC 2.1.1.107): C0V82_RS24700 (WP_188595035.1, 468 aa), C0V82_RS25155 (WP_102115213.1, 487 aa)
- CobN, Cobalamin biosynthesis protein CobN, Mg-chelatase (COG1429; EC 6.6.1.2): C0V82_RS18070 (WP_102113835.1, 1257 aa)
- CobT2, Cobalamin biosynthesis cobaltochelatase CobT subunit (COG4547; EC 6.6.1.2): C0V82_RS12235 (WP_102112589.1, 629 aa)
- BtuR, ATP:corrinoid adenosyltransferase (COG2109; EC 2.5.1.17): C0V82_RS22135 (WP_102114628.1, 205 aa)
- PduO, Cob(II)alamin adenosyltransferase (COG2096; EC 2.5.1.17): C0V82_RS11260 (WP_102112431.1, 200 aa)
- CobQ, Cobyric acid synthase (COG1492; EC 6.3.5.10): C0V82_RS22140 (WP_188595180.1, 488 aa)
- CbiB, Cobalamin biosynthesis protein CobD/CbiB (COG1270; EC 6.3.1.10): C0V82_RS06995 (WP_102111706.1, 328 aa), C0V82_RS22145 (WP_102114630.1, 313 aa)
- CobY, GTP:adenosylcobinamide-phosphate guanylyltransferase (COG2266; EC 2.7.7.62): C0V82_RS06245 (WP_102111588.1, 254 aa)
- CobU, Adenosyl cobinamide kinase/adenosyl cobinamide phosphate guanylyltransferase (COG2087; EC 2.7.7.62;EC 2.7.1.156): C0V82_RS22130 (WP_102114627.1, 170 aa)
- CobS, Cobalamin synthase CobS (adenosylcobinamide-GDP ribazoletransferase) (COG0368; EC 2.7.8.26): C0V82_RS05830 (WP_158659751.1, 306 aa)
- CobT, NaMN:DMB phosphoribosyltransferase (COG2038; EC 2.4.2.21): C0V82_RS05825 (WP_102111518.1, 359 aa)
Not found in this genome: CobF (COG2243), CobJ (COG1010), CobM (COG2875), CobK (COG2099), CobL (COG2241), CobL (COG2242), CobH (COG2082), CobB (COG1797), CbiK (COG4822), SirB (COG2138), CbiG (COG2073), CbiD (COG1903), CbiZ (COG1865)

Pathway or system: Cobalamine/B12 biosynthesis.
